Organism: Ananas comosus
Source: MapMan bin assignment (PLAZA 5.0)

Genes assigned to this bin (10):
- Aco001484
- Aco002557
- Aco014392
- Aco014821
- Aco016615
- Aco018669
- LOC109708926 (receptor-like protein kinase HERK 1)
- LOC109712164 (probable receptor-like protein kinase At4g39110)
- LOC109713327 (probable receptor-like protein kinase At1g30570)
- LOC109715364 (probable receptor-like protein kinase At5g61350)

MapMan bin: Protein modification > phosphorylation > TKL protein kinase superfamily > protein kinase (CrlRLK1)
Identifier: 18.4.1.16
Parent bin: Protein modification > phosphorylation > TKL protein kinase superfamily
